# TM6SF2
Organism: Homo sapiens
Evidence: text mining, prediction, high-throughput screens or automatic expansion of pathway diagrams; not curated as such by hand
Identifier: Q9BZW4
Protein name: Transmembrane 6 superfamily member 2

Text-mined or predicted regulation:
Transcription factors without a cited paper, each regulates transcription of TM6SF2: E2F1, EGR1, ESR1, HNF4A [PAZAR, DoRothEA confidence D]; ESR2 [ReMap, DoRothEA confidence D]

Intercellular roles and location: intracellular, transmembrane